# Lipid metabolism > fatty acid biosynthesis > plastidial fatty acid synthase (ptFAS) system > hydroxyacyl-ACP dehydratase (ptHD)

Organism: Triticum turgidum
Source: MapMan bin assignment (PLAZA 5.0)

Genes assigned to this bin (2):
- TRITD2Bv1G188710
- TRITD2Av1G226560

Identifier: 5.1.4.3
Parent bin: Lipid metabolism > fatty acid biosynthesis > plastidial fatty acid synthase (ptFAS) system
